Organism: Mycolicibacterium flavescens. Proteins placed by automatic annotation (unreviewed entries).

Sub-pathway: succinyl-CoA from propanoyl-CoA
Step 3 of 3: methylmalonyl-CoA mutase (EC 5.4.99.2). Genes: BHQ18_03590 (A0A1E3RQ08)
  (R)-methylmalonyl-CoA = succinyl-CoA [RHEA:22888]

Pathway: propanoyl-CoA degradation (metabolic intermediate metabolism) in Mycolicibacterium flavescens.
